Peptidoglycan biosynthesis in Solilutibacter silvestris

Class: Cell wall biogenesis. Proteins placed by automatic annotation (unreviewed entries).

Member: D-alanine--D-alanine ligase (EC 6.3.2.4). Genes: ddl (Lysil_0912, A0A2K1Q2M5)
  2 D-alanine + ATP = D-alanyl-D-alanine + ADP + phosphate + H(+) [RHEA:11224]
Member: UDP-N-acetylmuramate dehydrogenase (EC 1.3.1.98). Genes: murB (Lysil_2140, A0A2K1PYU0)
  UDP-N-acetyl-alpha-D-muramate + NADP(+) = UDP-N-acetyl-3-O-(1-carboxyvinyl)-alpha-D-glucosamine + NADPH + H(+) [RHEA:12248]
Member: UDP-N-acetylmuramoyl-L-alanine--D-glutamate ligase (EC 6.3.2.9); UDP-N-acetylmuramoyl-L-alanine--L-glutamate ligase (EC 6.3.2.53). Genes: murD2 (Lysil_1049, A0A2K1Q2Z4)
  UDP-N-acetyl-alpha-D-muramoyl-L-alanine + D-glutamate + ATP = UDP-N-acetyl-alpha-D-muramoyl-L-alanyl-D-glutamate + ADP + phosphate + H(+) [RHEA:16429]
  UDP-N-acetyl-alpha-D-muramoyl-L-alanine + L-glutamate + ATP = UDP-N-acetyl-alpha-D-muramoyl-L-alanyl-L-glutamate + ADP + phosphate + H(+) [RHEA:58816]
Member: UDP-N-acetylglucosamine 1-carboxyvinyltransferase (EC 2.5.1.7). Genes: murA (Lysil_1009, A0A2K1Q2V5)
  phosphoenolpyruvate + UDP-N-acetyl-alpha-D-glucosamine = UDP-N-acetyl-3-O-(1-carboxyvinyl)-alpha-D-glucosamine + phosphate [RHEA:18681]
Member: UDP-N-acetylmuramate--L-alanine ligase (EC 6.3.2.8). Genes: murC (Lysil_0911, A0A2K1Q2L8)
  UDP-N-acetyl-alpha-D-muramate + L-alanine + ATP = UDP-N-acetyl-alpha-D-muramoyl-L-alanine + ADP + phosphate + H(+) [RHEA:23372]
Member: UDP-N-acetylmuramoyl-L-alanyl-D-glutamate--2,6-diaminopimelate ligase (EC 6.3.2.13). Genes: murE (Lysil_0906, A0A2K1Q2U3)
  UDP-N-acetyl-alpha-D-muramoyl-L-alanyl-D-glutamate + meso-2,6-diaminopimelate + ATP = UDP-N-acetyl-alpha-D-muramoyl-L-alanyl-gamma-D-glutamyl-meso-2,6-diaminopimelate + ADP + phosphate + H(+) [RHEA:23676]
Member: peptidoglycan glycosyltransferase (EC 2.4.99.28). Genes: Lysil_1522 (A0A2K1PX30), mtgA (Lysil_1600, A0A2K1PXA7), Lysil_1649 (A0A2K1PXF6), mrdB (Lysil_0035, A0A2K1Q038), ftsW (Lysil_0909, A0A2K1Q2K3)
  [GlcNAc-(1->4)-Mur2Ac(oyl-L-Ala-gamma-D-Glu-L-Lys-D-Ala-D-Ala)](n)-di-trans,octa-cis-undecaprenyl diphosphate + beta-D-GlcNAc-(1->4)-Mur2Ac(oyl-L-Ala-gamma-D-Glu-L-Lys-D-Ala-D-Ala)-di-trans,octa-cis-undecaprenyl diphosphate = [GlcNAc-(1->4)-Mur2Ac(oyl-L-Ala-gamma-D-Glu-L-Lys-D-Ala-D-Ala)](n+1)-di-trans,octa-cis-undecaprenyl diphosphate + di-trans,octa-cis-undecaprenyl diphosphate + H(+) [RHEA:23708]
Member: UDP-N-acetylmuramoyl-tripeptide--D-alanyl-D-alanine ligase (EC 6.3.2.10). Genes: murF (Lysil_0907, A0A2K1Q2J7)
  D-alanyl-D-alanine + UDP-N-acetyl-alpha-D-muramoyl-L-alanyl-gamma-D-glutamyl-meso-2,6-diaminopimelate + ATP = UDP-N-acetyl-alpha-D-muramoyl-L-alanyl-gamma-D-glutamyl-meso-2,6-diaminopimeloyl-D-alanyl-D-alanine + ADP + phosphate + H(+) [RHEA:28374]
Member: phospho-N-acetylmuramoyl-pentapeptide-transferase (EC 2.7.8.13). Genes: mraY (Lysil_0908, A0A2K1Q2K7)
  UDP-N-acetyl-alpha-D-muramoyl-L-alanyl-gamma-D-glutamyl-meso-2,6-diaminopimeloyl-D-alanyl-D-alanine + di-trans,octa-cis-undecaprenyl phosphate = di-trans,octa-cis-undecaprenyl diphospho-N-acetyl-alpha-D-muramoyl-L-alanyl-D-glutamyl-meso-2,6-diaminopimeloyl-D-alanyl-D-alanine + UMP [RHEA:28386]
Member: undecaprenyldiphospho-muramoylpentapeptide beta-N-acetylglucosaminyltransferase (EC 2.4.1.227). Genes: murG (Lysil_0910, A0A2K1Q2S9)
  di-trans,octa-cis-undecaprenyl diphospho-N-acetyl-alpha-D-muramoyl-L-alanyl-D-glutamyl-meso-2,6-diaminopimeloyl-D-alanyl-D-alanine + UDP-N-acetyl-alpha-D-glucosamine = di-trans,octa-cis-undecaprenyl diphospho-[N-acetyl-alpha-D-glucosaminyl-(1->4)]-N-acetyl-alpha-D-muramoyl-L-alanyl-D-glutamyl-meso-2,6-diaminopimeloyl-D-alanyl-D-alanine + UDP + H(+) [RHEA:31227]
Member: UDP-N-acetyl-alpha-D-muramoyl-L-alanyl-L-glutamate epimerase (EC 5.1.1.23). Genes: murL (Lysil_1048, A0A2K1Q2Z3)
  UDP-N-acetyl-alpha-D-muramoyl-L-alanyl-L-glutamate + ATP + H2O = UDP-N-acetyl-alpha-D-muramoyl-L-alanyl-D-glutamate + AMP + diphosphate + H(+) [RHEA:58812]
Other members. Genes: murJ (Lysil_1880, A0A2K1PY35), Lysil_0032 (A0A2K1Q043), Lysil_0434 (A0A2K1Q183), Lysil_0615 (A0A2K1Q1T0), ftsI (Lysil_0905, A0A2K1Q2K4)
